Glutathione biosynthesis in Erythrobacter litoralis

Class: Sulfur metabolism. Proteins placed by automatic annotation (unreviewed entries).

Sub-pathway: glutathione from L-cysteine and L-glutamate
Step 2 of 2: glutathione synthase (EC 6.3.2.3). Genes: gshB (EH32_07610, A0A074N438)
  gamma-L-glutamyl-L-cysteine + glycine + ATP = glutathione + ADP + phosphate + H(+) [RHEA:13557]
